Citric acid cycle in Blautia producta ERR171261
Subsystem of AGORA2 Blautia producta ERR171261, a genome-scale metabolic model of Blautia producta ERR171261, version 2.01. It holds 12 reactions and 30 genes.

1. Citrate Lyase (CITL), EC 4.1.3.6
   Citrate -> Acetate + Oxaloacetate  (cytosol)
   Genes: (ERR171261.contigs.RAST.CDS.4231 or ERR171261.contigs.RAST.CDS.4572) or (ERR171261.contigs.RAST.CDS.4573 or ERR171261.contigs.RAST.CDS.4232) or (ERR171261.contigs.RAST.CDS.4571 or ERR171261.contigs.RAST.CDS.4230)
   Rhea 10763; KEGG R00362; MetaNetX MNXR96731

2. Malate Dehydrogenase (MDH), EC 1.1.1.299, 1.1.1.37
   L-malate + NAD+ <-> H+ + NADH + Oxaloacetate  (cytosol)
   Rhea 21435; KEGG R00342; MetaNetX MNXR101439

3. Oxaloacetate synthase, reversible (OAASr), EC 2.3.3.1, 2.3.3.3, 4.1.3.7
   Citrate + CoA + H+ <-> Acetyl-CoA + H2O + Oxaloacetate  (cytosol)
   Genes: ERR171261.contigs.RAST.CDS.5158
   MetaNetX MNXR1298

4. phosphoenolpyruvate carboxykinase (PPCKr), EC 4.1.1.49
   ATP + Oxaloacetate <-> ADP + CO2 + Phosphoenolpyruvate  (cytosol)
   Genes: ERR171261.contigs.RAST.CDS.5264
   MetaNetX MNXR4383

5. 2-oxoglutarate synthase (rev) (OOR2r), EC 1.2.7.3
   CO2 + Reduced ferredoxin + Succinyl-CoA <-> 2-Oxoglutarate + CoA + Oxidized ferredoxin + H+  (cytosol)
   Genes: (ERR171261.contigs.RAST.CDS.631 or ERR171261.contigs.RAST.CDS.3091 or ERR171261.contigs.RAST.CDS.4522 or ERR171261.contigs.RAST.CDS.4104 or ERR171261.contigs.RAST.CDS.4147) or (ERR171261.contigs.RAST.CDS.633 or ERR171261.contigs.RAST.CDS.4524 or ERR171261.contigs.RAST.CDS.3093 or ERR171261.contigs.RAST.CDS.4102 or ERR171261.contigs.RAST.CDS.4149) or (ERR171261.contigs.RAST.CDS.632 or ERR171261.contigs.RAST.CDS.4148 or ERR171261.contigs.RAST.CDS.3092 or ERR171261.contigs.RAST.CDS.4523 or ERR171261.contigs.RAST.CDS.4103)
   MetaNetX MNXR84838

6. succinate dehyrdogenase (SUCD4), EC 1.3.99.1
   FADH2 + Ubiquinone-8 <-> FAD + Ubiquinol-8  (cytosol)
   Genes: ERR171261.contigs.RAST.CDS.1531 and unknown gene
   MetaNetX MNXR84240

7. fumarate reductase (FRD2), EC 1.3.99.1
   Fumarate + Menaquinol 8 -> Menaquinone 8 + Succinate  (cytosol)
   Genes: ERR171261.contigs.RAST.CDS.1531 or (ERR171261.contigs.RAST.CDS.1531 and unknown gene)
   MetaNetX MNXR26704

8. succinate dehydrogenase (SUCD1), EC 1.3.5.2
   FAD + Succinate <-> FADH2 + Fumarate  (cytosol)
   Genes: unknown genes and ERR171261.contigs.RAST.CDS.1531
   MetaNetX MNXR82874

9. fumarate reductase (FRD3), EC 1.3.99.1
   2-Demethylmenaquinol 8 + Fumarate -> 2-Demethylmenaquinone 8 + Succinate  (cytosol)
   Genes: ERR171261.contigs.RAST.CDS.1531 or (unknown gene and ERR171261.contigs.RAST.CDS.1531)
   MetaNetX MNXR69006

10. succinate dehydrogenase (irreversible) (SUCDi), EC 1.3.5.2
   Ubiquinone-8 + Succinate -> Fumarate + Ubiquinol-8  (cytosol)
   Genes: ERR171261.contigs.RAST.CDS.1531 or (unknown gene and ERR171261.contigs.RAST.CDS.1531)
   MetaNetX MNXR69008

11. fumarate reductase (FRD7), EC 1.3.99.1
   Fumarate + Ubiquinol-8 -> Ubiquinone-8 + Succinate  (cytosol)

12. Fumarase (FUM), EC 4.2.1.2
   Fumarate + H2O <-> L-malate  (cytosol)
   Genes: ERR171261.contigs.RAST.CDS.3795 or ERR171261.contigs.RAST.CDS.3203 or ERR171261.contigs.RAST.CDS.4239 or ERR171261.contigs.RAST.CDS.3794 or ERR171261.contigs.RAST.CDS.4238 or ERR171261.contigs.RAST.CDS.3204
   Rhea 12463; KEGG R01082; MetaNetX MNXR99705